Organism: Clostridium botulinum A str. Hall. Proteins placed by automatic annotation (unreviewed entries).

Other members. Genes: mtnN (CBO1471, A5I1V0)

Pathway: L-methionine biosynthesis via salvage pathway (amino-acid biosynthesis) in Clostridium botulinum A str. Hall.
